Anaplerotic Reactions in Methylophilus rhizosphaerae CBMB127
Subsystem of EMBL GEMs Methylophilus rhizosphaerae CBMB127, a genome-scale metabolic model of Methylophilus rhizosphaerae CBMB127. It holds 5 reactions and 4 genes.
The model file names no subsystems; reactions are grouped by the subsystem or pathway that their identifiers have in BiGG, VMH, KEGG or MetaCyc, so a group may be only a fragment of its pathway.

1. Isocitrate lyase (ICL), EC 4.1.3.1
   Isocitrate -> Glyoxylate + Succinate  (cytosol)

2. Malic enzyme (NAD) (ME1), EC 1.1.1.39
   L-Malate + NAD+ -> CO2 + NADH + Pyruvate  (cytosol)
   Genes: WP_091468847.1

3. Malic enzyme (NADP) (ME2), EC 1.1.1.40
   L-Malate + NADP+ -> CO2 + NADPH + Pyruvate  (cytosol)
   Genes: WP_091468847.1

4. Inorganic diphosphatase (PPA), EC 3.6.1.1
   H2O + Diphosphate -> H+ + 2 Phosphate  (cytosol)
   Genes: WP_091471096.1 or WP_091471883.1 or WP_091473000.1

5. Inorganic triphosphatase (PPA2), EC 3.6.1.25
   H2O + Inorganic triphosphate -> H+ + Phosphate + Diphosphate  (cytosol)
   Genes: WP_091471096.1 or WP_091471883.1